Gut microbiome atlas model msp_0197: Taurine and hypotaurine metabolism
Organism: Megasphaera sp. BL7 & NM10 (metagenomic species pangenome msp_0197)
4 reactions.
The model file names no subsystems; reactions are grouped by the subsystem or pathway that their identifiers have in BiGG, VMH, KEGG or MetaCyc, so a group may be only a fragment of its pathway.

reaction | equation | compartment | EC | gene rule | PMID
Acetyl-CoA:orthophosphate acetyltransferase | Phosphate + Acetyl-CoA + H+ <=> CoA + Acetylphosphate | cytosol | 2.3.1.8 | - | -
ATP:acetate phosphotransferase | ADP + Acetylphosphate => ATP + Acetate + H+ | cytosol | 2.7.2.1, 2.7.2.15 | - | -
Taurine:2-oxoglutarate aminotransferase | 2-Oxoglutarate + Taurine <=> L-Glutamate + Sulfoacetaldehyde | cytosol | 2.6.1.55 | - | -
(5-Glutamyl)-peptide:amino-acid 5-glutamyltransferase | H+ + Taurine + (5-L-Glutamyl)-peptide <=> 5-Glutamyl-taurine + Peptide | cytosol | 2.3.2.2 | - | -